Organism: Brassica oleracea var. oleracea
Source: Boleracea_oleraceaCyc enzyme list, placed on PMN pathways by enzyme name (computationally predicted pathway/genome database)

Reactions in order:
1. a CDP-diacylglycerol + sn-glycerol 3-phosphate => CMP + a phosphatidylglycerophosphate + H+ (EC 2.7.8.5)
   enzyme: phosphatidylglycerophosphate synthase, encoded by Bo3g034240, Bo4g074180, Bo4g117190, Bo4g188060, Bo8g087340, Bo00418s010
2. a phosphatidylglycerophosphate + H2O => a phosphatidylglycerol + phosphate (EC 3.1.3.27)
   enzyme: phosphatidylglycerophosphatase, encoded by Bo6g076110
3. a CDP-diacylglycerol + a phosphatidylglycerol => a cardiolipin + CMP + H+ (EC 2.7.8.41)
   enzyme: cardiolipin synthase, encoded by Bo9g077720

Genes (8): Bo3g034240, Bo4g074180, Bo4g117190, Bo4g188060, Bo8g087340, Bo00418s010, Bo6g076110, Bo9g077720

Pathway name: cardiolipin biosynthesis II

Identifier: PWY-5269
Pathway class: Cardiolipin Biosynthesis
Linked pathways: a CDP-diacylglycerol -> CDP-diacylglycerol biosynthesis I
Evidence in the reference record: computational

Summary (from the reference record of this pathway):
a cardiolipin is an anionic membrane phospholipid. Along with phosphatidylglycerol, the anionic lipids are important for the biogenesis and function of membranes. Cardiolipin is present in the plasma membrane of bacteria and in the mitochondrial membrane in eukaryotes. A main difference exists between bacterial and eukaryotic cardiolipin biosynthesis; In bacteria cardiolipin is formed by the condensation of two molecules of a phosphatidylglycerol, while in eukaryotes it is formed from one molecule of a CDP-diacylglycerol and one molecule of a phosphatidylglycerol. In all eukaryotes, cardiolipin biosynthesis occurs in the inner mitochondrial membrane [PMID 15811335]. In mung bean mitochondria, the phosphatidylglycerolphosphate phosphatase activity is much higher than the phosphatidylglycerolphosphate synthase activity, resulting in a quick turn over of phosphatidylglycerolphosphate to phosphatidylglycerol [PMID 12232283]. In fact, phosphatidylglycerolphosphate is not detected in mitochondrial membranes of mung beans. It is noteworthy that, in addition to being synthesized in mitochondria, phosphatidylglycerol may also be imported from the endoplasmic reticulum to serve as the cardiolipin precursor [PMID 12609031]. The reaction catalyzed by phosphatidylglycerolphosphate synthase is the rate-limiting step of cardiolipin biosynthesis.
